MapMan bin: Coenzyme metabolism > tetrapyrrol biosynthesis > 5-aminolevulinic acid formation > glutamate-1-semialdehyde-2,1-aminomutase
Species: Utricularia gibba
Database: MapMan bin assignment (PLAZA 5.0)
Identifier: 7.12.1.4
Parent bin: Coenzyme metabolism > tetrapyrrol biosynthesis > 5-aminolevulinic acid formation

Genes assigned to this bin (1):
- unitig_32.g11186
